Agmatine biosynthesis in Rubripirellula lacrimiformis

Class: Amine and polyamine biosynthesis. Proteins placed by automatic annotation (unreviewed entries).

Sub-pathway: agmatine from L-arginine
Step 1 of 1: arginine decarboxylase (EC 4.1.1.19). Genes: speA (K227x_44580, A0A517NG14)
  L-arginine + H(+) = agmatine + CO2 [RHEA:17641]
